Organism: Tripterygium wilfordii
Source: MapMan bin assignment (PLAZA 5.0)

Genes assigned to this bin (1):
- TWI79G1460

MapMan bin: Photosynthesis > photophosphorylation > photosystem II > photosynthetic acclimation > regulatory phosphorylation > phosphatase (PBCP)
Identifier: 1.1.1.5.1.4
Parent bin: Photosynthesis > photophosphorylation > photosystem II > photosynthetic acclimation > regulatory phosphorylation
